ZNF491: predicted functional interactions
Reactome functional interaction network. Organism: Homo sapiens.

ZNF491 has a predicted functional interaction (classifier score) with SP2 (0.88), SP5 (0.89), VEZF1 (0.89), YY2 (0.89), ZBTB11 (0.89), ZBTB22 (0.89), ZBTB3 (0.89), ZBTB40 (0.91), ZBTB41 (0.89), ZBTB42 (0.89), ZBTB47 (0.91), ZFP2 (0.89), ZFP82 (0.89), ZFY (0.89), ZIM3 (0.89), ZKSCAN1 (0.89), ZKSCAN8 (0.89), ZNF10 (0.89), ZNF100 (0.91), ZNF101 (0.89), ZNF114 (0.91), ZNF132 (0.89), ZNF14 (0.91), ZNF142 (0.91), ZNF154 (0.89), ZNF169 (0.89), ZNF17 (0.89), ZNF174 (0.88), ZNF18 (0.88), ZNF182 (0.89), ZNF189 (0.89), ZNF195 (0.89), ZNF197 (0.89), ZNF208 (0.89), ZNF213 (0.91), ZNF221 (0.89), ZNF225 (0.89), ZNF226 (0.89), ZNF229 (0.89), ZNF251 (0.89), ZNF253 (0.91), ZNF254 (0.89), ZNF257 (0.89), ZNF273 (0.89), ZNF275 (0.89), ZNF28 (0.89), ZNF287 (0.89), ZNF304 (0.89), ZNF32 (0.89), ZNF322 (0.91), ZNF324 (0.89), ZNF324B (0.91), ZNF331 (0.89), ZNF333 (0.89), ZNF334 (0.89), ZNF337 (0.89), ZNF341 (0.89), ZNF347 (0.89), ZNF354C (0.89), ZNF358 (0.89), ZNF37A (0.89), ZNF382 (0.89), ZNF383 (0.91), ZNF396 (0.91), ZNF397 (0.88), ZNF408 (0.91), ZNF416 (0.89), ZNF417 (0.89), ZNF426 (0.89), ZNF429 (0.89), ZNF430 (0.91), ZNF433 (0.92), ZNF44 (0.88), ZNF440 (0.89), ZNF441 (0.88), ZNF442 (0.89), ZNF443 (0.89), ZNF445 (0.89), ZNF449 (0.88), ZNF454 (0.89), ZNF460 (0.91), ZNF461 (0.89), ZNF479 (0.89), ZNF48 (0.89), ZNF480 (0.89), ZNF483 (0.89), ZNF485 (0.89), ZNF486 (0.91), ZNF492 (0.89), ZNF497 (0.89), ZNF500 (0.89), ZNF501 (0.89), ZNF502 (0.91), ZNF506 (0.89), ZNF510 (0.89), ZNF514 (0.89), ZNF517 (0.89), ZNF519 (0.89), ZNF524 (0.89), ZNF528 (0.89), ZNF534 (0.89), ZNF547 (0.89), ZNF548 (0.89), ZNF549 (0.89), ZNF554 (0.89), ZNF555 (0.89), ZNF556 (0.89), ZNF558 (0.89), ZNF561 (0.89), ZNF562 (0.91), ZNF563 (0.89), ZNF564 (0.89), ZNF566 (0.89), ZNF568 (0.89), ZNF569 (0.89), ZNF57 (0.91), ZNF571 (0.89), ZNF574 (0.89), ZNF575 (0.91), ZNF577 (0.89), ZNF582 (0.89), ZNF583 (0.89), ZNF584 (0.89), ZNF596 (0.89), ZNF597 (0.91), ZNF599 (0.92), ZNF610 (0.89), ZNF611 (0.89), ZNF613 (0.89), ZNF614 (0.89), ZNF615 (0.89), ZNF619 (0.89), ZNF621 (0.91), ZNF625 (0.89), ZNF626 (0.91), ZNF627 (0.89), ZNF628 (0.89), ZNF629 (0.89), ZNF630 (0.89), ZNF646 (0.89), ZNF652 (0.91), ZNF653 (0.89), ZNF658 (0.89), ZNF660 (0.89), ZNF664 (0.91), ZNF669 (0.89), ZNF670 (0.89), ZNF671 (0.88), ZNF676 (0.89), ZNF677 (0.89).
ZNF491 has a predicted functional interaction (classifier score) with ZNF679 (0.89), ZNF680 (0.89), ZNF681 (0.91), ZNF682 (0.91), ZNF683 (0.89), ZNF684 (0.89), ZNF689 (0.89), ZNF692 (0.91), ZNF696 (0.89), ZNF697 (0.89), ZNF700 (0.89), ZNF701 (0.89), ZNF707 (0.89), ZNF709 (0.89), ZNF713 (0.91), ZNF714 (0.89), ZNF716 (0.89), ZNF718 (0.89), ZNF730 (0.89), ZNF732 (0.89), ZNF736 (0.89), ZNF737 (0.89), ZNF75A (0.89), ZNF764 (0.89), ZNF765 (0.89), ZNF766 (0.89), ZNF77 (0.89), ZNF771 (0.89), ZNF773 (0.89), ZNF777 (0.89), ZNF778 (0.89), ZNF780B (0.89), ZNF784 (0.89), ZNF79 (0.89), ZNF791 (0.91), ZNF799 (0.89), ZNF80 (0.89), ZNF808 (0.89), ZNF81 (0.89), ZNF823 (0.89), ZNF829 (0.89), ZNF844 (0.90), ZNF85 (0.89), ZNF878 (0.89), ZNF883 (0.89), ZNF90 (0.88), ZNF92 (0.88), ZNF98 (0.89), ZSCAN20 (0.88), ZSCAN23 (0.89), ZSCAN25 (0.91), ZSCAN29 (0.88), ZSCAN30 (0.88), ZSCAN31 (0.89), ZSCAN4 (0.91), ZSCAN5A (0.88).